# PPP3CA
Organism: Homo sapiens

Predicted complexes listed under this subunit:
1. PPP3CB, PPP3CC, PPP3CA, NFATC4 [hu.MAP3]
2. RHOC, PPP3R1, PPP3CA, MRI1 [Havugimana2012]
3. PPP3CB, PPP3CC, PPP3R1, PPP3CA, DCPH1, RCAN3 [hu.MAP2]
4. PPP3R1, PPP3CA, CABP5, CABP2, CABP1, NAP1L2 [Compleat, NetworkBlast]
5. NFATC1, PPP3CB, PPP3CC, RCAN1, PPP3CA, RCAN2, NFATC4, RCAN3, SIK3 [hu.MAP]
6. PPP3CB, PPP3CC, ARHGDIB, RCAN1, PPP3R1, PPP3CA, RCAN2, DCPH1, RCAN3 [hu.MAP2]
7. PPP3CB, PPP3CC, GSK3A, RCAN1, PPP3R1, PPP3CA, RCAN2, NFATC4, TNS4, RCAN3 [hu.MAP3]
8. NFATC1, PPP3CB, PPP3CC, RCAN1, PPP3R1, PPP3CA, RCAN2, NFATC4, RCAN3, SIK3 [hu.MAP2]
9. NFATC1, PPP3CB, PPP3CC, GSK3A, RCAN1, PPP3R1, PPP3CA, RCAN2, NFATC4, TNS4, RCAN3, SIK3 [hu.MAP3]
10. NFATC1, PPP3CB, PPP3CC, GSK3A, RCAN1, PPP3R1, PPP3CA, NFATC3, RCAN2, NFATC4, TNS4, PPP3R2, RCAN3, SIK3 [hu.MAP3]
11. PPP1R12B, NFATC1, PPP3CB, CASP3, PPP3CC, ARHGDIB, RCAN1, PPP3R1, PPP3CA, RCAN2, NFATC4, PABIR1, DCPH1, RCAN3, SIK3 [hu.MAP2]
12. SOX15, NFATC1, PPP3CB, PPP3CC, RCAN1, HMGCS2, PPP3R1, PPP3CA, NFATC3, RCAN2, NFATC4, TMEM200A, TNS4, PPP3R2, RCAN3, SIK3, FHOD1 [hu.MAP3]